N-acetylmuramate degradation in Fictibacillus solisalsi

Class: Amino-sugar metabolism. Proteins placed by automatic annotation (unreviewed entries).

Member: N-acetylmuramic acid 6-phosphate etherase (EC 4.2.1.126). Genes: murQ (SAMN04488137_2595, A0A1G9X690)
  N-acetyl-D-muramate 6-phosphate + H2O = N-acetyl-D-glucosamine 6-phosphate + (R)-lactate [RHEA:26410]
